Organism: Yersinia pestis CO92, genome GCF_000009065.1 (Gammaproteobacteria); 15 of 27 orthologous groups of one pathway present.

- GspC, Type II secretion system/type IV pili GspC/PulC/PilP protein, contains PDZ domain (COG3031): YPO_RS05030 (WP_002228069.1, 167 aa)
- GspD, Type II/type III secretion systems/type IV pilus secretin GspD/PulD/PilQ/YscC/InvG/EscC/HrcC,GspD/ SctC family (COG1450): YPO_RS00305 (WP_002212923.1, 607 aa), YPO_RS02290 (WP_002353603.1, 499 aa), YPO_RS05025 (WP_002209864.1, 640 aa), YPO_RS12405 (WP_000722136.1, 414 aa)
- GspE, Type II secretion system/type IV pilus assembly ATPase GspE/PulE/PilB (COG2804): YPO_RS05020 (WP_002209863.1, 503 aa), YPO_RS18100 (WP_002216083.1, 512 aa)
- GspF, Type II secretion system/type IV pilus membrane platform protein GspF/PulF/PilC (COG1459): YPO_RS05015 (WP_002229014.1, 348 aa), YPO_RS18105 (WP_002209321.1, 399 aa)
- GspL, Type II secretion system/type IV pilus alignment protein GspL/PulL/PilM (COG4972): YPO_RS01740 (WP_002208905.1, 298 aa)
- GspM, Type II secretion system/type IV pilus alignment protein GspM/PulM/PilN (COG3166): YPO_RS01745 (WP_002208904.1, 201 aa)
- GspO, Type II secretion system/type IV prepilin peptidase GspO/PulO/PilD (COG1989): YPO_RS04975 (WP_002209856.1, 279 aa)
- GspO, Type II secretion system/type IV prepilin peptidase GspO/PulO/PilD (COG2165): YPO_RS05000 (WP_071525824.1, 122 aa), YPO_RS05010 (WP_002209862.1, 145 aa), YPO_RS22390 (WP_002217547.1, 133 aa)
- GspS, Type II secretion system pilotin GspS/PulS/OutS/YacC (COG6002): YPO_RS04970 (WP_002214097.1, 101 aa), YPO_RS18020 (WP_002228215.1, 115 aa)
- ComE, Type II secretion system/DNA uptake membrane channel ComE/HofQ (COG4796): YPO_RS01760 (WP_071525503.1, 408 aa)
- PulJ, Type II secretion system protein PulJ/XcpW (COG4795): YPO_RS04995 (WP_002209860.1, 198 aa), YPO_RS06010 (WP_002211630.1, 202 aa)
- PilA, Type IV pilus major pilin PilA (COG4969): YPO_RS18095 (WP_002209323.1, 154 aa)
- PilF, Type IV pilus assembly pilotin PilF, contains TPR repeats (COG3063): YPO_RS15370 (WP_002209819.1, 249 aa)
- PilT, Type IV pilus retraction ATPase PilT/PilU (COG2805): YPO_RS05640 (WP_002209981.1, 374 aa)
- PilV, Type IV pilus minor pilin/pseudopilin PilV (COG4967): YPO_RS06020 (WP_002228047.1, 136 aa)
Not found in this genome: EpsS (COG6003), FimT (COG4970), GspN (COG6001), PilO (COG3167), FimV (COG3170), PilE (COG4968), PilJ (COG6004), PilW (COG4966), PilX (COG4726), PilY1 (COG3419), PilX2 (COG6006), PilY2 (COG6005)

Pathway or system: Type II secretion/Type IV pili.
